Protein ubiquitination in Apostichopus japonicus

Class: Protein modification. Proteins placed by automatic annotation (unreviewed entries).

Other members. Genes: TRAF6 (V5N6U9), BSL78_30076 (A0A2G8JBJ5), BSL78_29882 (A0A2G8JC36), BSL78_29669 (A0A2G8JCP1), BSL78_29529 (A0A2G8JD38), BSL78_29502 (A0A2G8JD70), BSL78_28339 (A0A2G8JGF4), BSL78_28273 (A0A2G8JGM6), BSL78_28270 (A0A2G8JGN3), BSL78_27671 (A0A2G8JIC7), BSL78_27670 (A0A2G8JIE3), BSL78_27611 (A0A2G8JIH4), BSL78_26795 (A0A2G8JKV7), BSL78_26703 (A0A2G8JL35), BSL78_26192 (A0A2G8JML5), BSL78_25339 (A0A2G8JPY0), BSL78_23591 (A0A2G8JUZ1), BSL78_22682 (A0A2G8JXL6), BSL78_22573 (A0A2G8JXW8), BSL78_22219 (A0A2G8JZ01), BSL78_21737 (A0A2G8K096), BSL78_21499 (A0A2G8K0W2), BSL78_19753 (A0A2G8K5V6), BSL78_19569 (A0A2G8K6F0), BSL78_18559 (A0A2G8K994), BSL78_18567 (A0A2G8K9B7), BSL78_18332 (A0A2G8K9W8), BSL78_18011 (A0A2G8KAV5), BSL78_17569 (A0A2G8KC41), BSL78_16949 (A0A2G8KDX8), BSL78_16546 (A0A2G8KF26), BSL78_16423 (A0A2G8KFD3), BSL78_15110 (A0A2G8KJ31), BSL78_15145 (A0A2G8KJ47), BSL78_14774 (A0A2G8KK47), BSL78_14728 (A0A2G8KK72), BSL78_14512 (A0A2G8KKX6), BSL78_13525 (A0A2G8KNJ4), BSL78_12976 (A0A2G8KQ49), BSL78_12753 (A0A2G8KQX7), BSL78_12500 (A0A2G8KRN2), BSL78_12371 (A0A2G8KRX2), BSL78_12008 (A0A2G8KSX3), BSL78_11352 (A0A2G8KUW4), BSL78_10507 (A0A2G8KX60), BSL78_09329 (A0A2G8L0F4), BSL78_09113 (A0A2G8L144), BSL78_08820 (A0A2G8L236), BSL78_08798 (A0A2G8L244), BSL78_06459 (A0A2G8L8K8), BSL78_05433 (A0A2G8LBL0), BSL78_05286 (A0A2G8LC75), BSL78_04775 (A0A2G8LDN2), BSL78_04079 (A0A2G8LFE9), BSL78_04080 (A0A2G8LFN8), BSL78_03080 (A0A2G8LIE0), BSL78_03081 (A0A2G8LIF5), BSL78_02994 (A0A2G8LIL4), BSL78_02924 (A0A2G8LJ12), BSL78_02066 (A0A2G8LL99), BSL78_01960 (A0A2G8LLM4), BSL78_01232 (A0A2G8LND9), BSL78_00487 (A0A2G8LQT7)
